Epithelial cell signaling in Helicobacter pylori infection - Arvicola amphibius (Eurasian water vole)
KEGG pathway aamp05120
Organism: Arvicola amphibius (Eurasian water vole) (Eukaryotes > Animals > Mammals > Rodents)
The steps and any description are KEGG's general ones. This genome's genes are matched to them by orthology.
Class: Human Diseases > Infectious disease: bacterial

[Interactions and regulation (reference wiring, genes placed by orthology)]
F11r group (F11r, Jam2, Jam3, Igsf5) binds Tjp1.
Adam17 activates Hbegf.
Hbegf activates Egfr.
119821970 [CXCR1]/119821437 [CXCR2] acts indirectly on Adam10.
Adam10 activates Hbegf.
Csk inhibits Src/Lyn.
Pak1 activates Map3k14.
Pak1 acts indirectly on Map2k4 (phosphorylation).
Map3k14 activates the complex of Chuk + Ikbkg + Ikbkb by phosphorylation.
Map2k4 activates Mapk9/Mapk10/Mapk8 by phosphorylation.
Mapk9/Mapk10/Mapk8 activates Jun.
Jun induces expression of 119816212 [CXCL1_2_3]/119816216 [CXCL1_2_3].
Chuk phosphorylates Nfkbia.
Nfkbia dissociates from Nfkb1/Rela.
Nfkb1/Rela induces expression of Ccl5 and 119816212 [CXCL1_2_3]/119816216 [CXCL1_2_3].
Ikbkb phosphorylates Nfkbia.
Mapk11 group (Mapk11, Mapk12, Mapk13, Mapk14) induces expression of 119816212 [CXCL1_2_3]/119816216 [CXCL1_2_3].
Ptprz1 acts indirectly on Git1 (phosphorylation).
Nod1 acts indirectly on Nfkb1/Rela.
Atp6v1h group (Atp6v1h, Atp6v1a, Atp6v0d1, Atp6v0d2, Atp6v1b1, Atp6v1b2, Atp6v1c2, Atp6v1c1, Atp6v1d, Atp6v1e1, Atp6v1e2, Atp6v1f, Atp6v1g1, Atp6v1g2, Atp6v1g3, Atp6v0e2, Atp6v0e1, Atp6v0a4, Atp6v0a1, Tcirg1, Atp6v0a2, Atp6v0c, Atp6v0b, Atp6ap1, 119814857 [ATPeV1D]) is linked to H+ (relation type not given).

[Genes]
Plcg1 (119814207): 1-phosphatidylinositol 4,5-bisphosphate phosphodiesterase gamma-1 isoform X1 [K01116; EC 3.1.4.11]
Atp6v1h (119826211): V-type proton ATPase subunit H isoform X1 [K02144]
Atp6v1a (119824496): V-type proton ATPase catalytic subunit A [K02145; EC 7.1.2.2]
Atp6v0d1 (119801787): V-type proton ATPase subunit d 1 [K02146]
Atp6v0d2 (119826034): V-type proton ATPase subunit d 2 [K02146]
Atp6v1b1 (119808023): LOW QUALITY PROTEIN: V-type proton ATPase subunit B, kidney isoform [K02147]
Atp6v1b2 (119813387): V-type proton ATPase subunit B, brain isoform [K02147]
Atp6v1c2 (119807856): V-type proton ATPase subunit C 2 isoform X1 [K02148]
Atp6v1c1 (119823117): V-type proton ATPase subunit C 1 [K02148]
119814857: V-type proton ATPase subunit D [K02149]
Atp6v1d (119818609): V-type proton ATPase subunit D [K02149]
Atp6v1e1 (119808179): V-type proton ATPase subunit E 1 [K02150]
Atp6v1e2 (119808411): V-type proton ATPase subunit E 2 [K02150]
Atp6v1f (119807656): V-type proton ATPase subunit F [K02151]
Atp6v1g1 (119817591): V-type proton ATPase subunit G 1 [K02152]
Atp6v1g2 (119822528): V-type proton ATPase subunit G 2 [K02152]
Atp6v1g3 (119828141): V-type proton ATPase subunit G 3 isoform X1 [K02152]
Atp6v0e2 (119806372): V-type proton ATPase subunit e 2 [K02153]
Atp6v0e1 (119812550): V-type proton ATPase subunit e 1 [K02153]
Atp6v0a4 (119806679): V-type proton ATPase 116 kDa subunit a isoform X1 [K02154]
Atp6v0a1 (119811158): V-type proton ATPase 116 kDa subunit a1 isoform X1 [K02154]
Tcirg1 (119811779): V-type proton ATPase 116 kDa subunit a3 [K02154]
Atp6v0a2 (119824754): V-type proton ATPase 116 kDa subunit a2 [K02154]
Atp6v0c (119812171): V-type proton ATPase 16 kDa proteolipid subunit [K02155]
Casp3 (119812861): caspase-3 [K02187; EC 3.4.22.56]
Nfkb1 (119801102): nuclear factor NF-kappa-B p105 subunit isoform X1 [K02580]
Atp6v0b (119816905): V-type proton ATPase 21 kDa proteolipid subunit [K03661]
Atp6ap1 (119805330): V-type proton ATPase subunit S1 [K03662]
119821970: C-X-C chemokine receptor type 1 [K04175]
Egfr (119812357): epidermal growth factor receptor isoform X1 [K04361; EC 2.7.10.1]
119814535: Ras-related C3 botulinum toxin substrate 1 [K04392]
Rac1 (119824999): ras-related C3 botulinum toxin substrate 1 isoform X1 [K04392]
119806427: cell division control protein 42 homolog [K04393]
Cdc42 (119816496): cell division control protein 42 homolog [K04393]
Pak1 (119802636): serine/threonine-protein kinase PAK 1 [K04409; EC 2.7.11.1]
Map2k4 (119813036): dual specificity mitogen-activated protein kinase kinase 4 isoform X1 [K04430; EC 2.7.12.2]
Mapk9 (119811270): LOW QUALITY PROTEIN: mitogen-activated protein kinase 9 [K04440; EC 2.7.11.24]
Mapk10 (119813574): mitogen-activated protein kinase 10 [K04440; EC 2.7.11.24]
Mapk8 (119827427): mitogen-activated protein kinase 8 isoform X1 [K04440; EC 2.7.11.24]
Mapk11 (119822988): mitogen-activated protein kinase 11 [K04441; EC 2.7.11.24]
Mapk12 (119823276): mitogen-activated protein kinase 12 [K04441; EC 2.7.11.24]
Mapk13 (119823839): mitogen-activated protein kinase 13 isoform X1 [K04441; EC 2.7.11.24]
Mapk14 (119823840): mitogen-activated protein kinase 14 isoform X1 [K04441; EC 2.7.11.24]
Jun (119816694): transcription factor AP-1 [K04448]
Map3k14 (119813599): mitogen-activated protein kinase kinase kinase 14 [K04466; EC 2.7.11.25]
Chuk (119816335): inhibitor of nuclear factor kappa-B kinase subunit alpha isoform X1 [K04467; EC 2.7.11.10]
Nfkbia (119818958): NF-kappa-B inhibitor alpha [K04734]
Rela (119803437): transcription factor p65 isoform X1 [K04735]
119821437: C-X-C chemokine receptor type 2 [K05050]
Met (119806540): hepatocyte growth factor receptor [K05099; EC 2.7.10.1]
119816212: C-X-C motif chemokine 1/2/3 [K05505]
119816216: C-X-C motif chemokine 1/2/3 [K05505]
Tjp1 (119802555): tight junction protein ZO-1 isoform X1 [K05701]
Src (119814345): proto-oncogene tyrosine-protein kinase Src [K05704; EC 2.7.10.2]
Csk (119808960): C-terminal Src kinase [K05728; EC 2.7.10.4]
Git1 (119812447): ARF GTPase-activating protein GIT1 isoform X2 [K05737]
Lyn (119826164): tyrosine-protein kinase Lyn isoform X1 [K05854; EC 2.7.10.2]
Plcg2 (119801950): 1-phosphatidylinositol 4,5-bisphosphate phosphodiesterase gamma-2 [K05859; EC 3.1.4.11]
Adam17 (119807826): disintegrin and metalloproteinase domain-containing protein 17 isoform X1 [K06059; EC 3.4.24.86]
F11r (119827788): junctional adhesion molecule A [K06089]
Adam10 (119809064): disintegrin and metalloproteinase domain-containing protein 10 [K06704; EC 3.4.24.81]
Jam2 (119825392): junctional adhesion molecule B [K06735]
Jam3 (119810645): junctional adhesion molecule C isoform X1 [K06785]
Igsf5 (119824977): immunoglobulin superfamily member 5 [K06786]
Ikbkb (119812324): inhibitor of nuclear factor kappa-B kinase subunit beta [K07209; EC 2.7.11.10]
Ikbkg (119804668): NF-kappa-B essential modulator isoform X1 [K07210]
119805816: LOW QUALITY PROTEIN: tyrosine-protein phosphatase non-receptor type 11-like [K07293; EC 3.1.3.48]
119805822: tyrosine-protein phosphatase non-receptor type 11-like [K07293; EC 3.1.3.48]
119805823: tyrosine-protein phosphatase non-receptor type 11-like [K07293; EC 3.1.3.48]
119805839: tyrosine-protein phosphatase non-receptor type 11-like [K07293; EC 3.1.3.48]
119805847: LOW QUALITY PROTEIN: tyrosine-protein phosphatase non-receptor type 11-like [K07293; EC 3.1.3.48]
119805907: LOW QUALITY PROTEIN: tyrosine-protein phosphatase non-receptor type 11-like [K07293; EC 3.1.3.48]
119819932: LOW QUALITY PROTEIN: tyrosine-protein phosphatase non-receptor type 11-like [K07293; EC 3.1.3.48]
Ptpn11 (119824805): tyrosine-protein phosphatase non-receptor type 11 isoform X1 [K07293; EC 3.1.3.48]
Ptprz1 (119807430): receptor-type tyrosine-protein phosphatase zeta [K08114; EC 3.1.3.48]
Hbegf (119814969): proheparin-binding EGF-like growth factor [K08523]
Nod1 (119806677): nucleotide-binding oligomerization domain-containing protein 1 [K08727]
Ccl5 (119811677): C-C motif chemokine 5 [K12499]
